Organism: Avena sativa

Inferred computationally, by protein orthology, from the curated rice pathway; names of forms and residue numbers follow that pathway's proteins.

Steps:

Reaction 1: 2'-hydroxygenistein+dimethylallyl-PP->2,3-dehydrokievitone+diphosphate
Equation: 2'-hydroxygenistein + DMAPP => 2,3-dehydrokievitone + PPi
Takes place in: cytosol
Catalysed by: Homologues of polyprenyl synthetase (LOC_OS01G50760.1) [plastid stroma], dimethylallyltranstransferase activity (EC 2.5.1.1)
Where:
  DMAPP = prenyl diphosphate
  Homologues of polyprenyl synthetase (LOC_OS01G50760.1) = any of AVESA.00001b.r3.3Dg0001508, AVESA.00001b.r3.3Cg0002194, AVESA.00001b.r3.3Ag0001959

Genes (3): AVESA.00001b.r3.3Ag0001959, AVESA.00001b.r3.3Cg0002194, AVESA.00001b.r3.3Dg0001508

Name of the pathway: Kievitone biosynthesis
Plant Reactome R-ASA-1119569

Parent pathway: Secondary metabolism